Regulon: MELO3C017168 targets
Species: Cucumis melo
Database: PlantRegMap
Method: promoter scan with the factor's binding motif, no further support

Genes with the motif in their promoter (799):
MELO3C000007 MELO3C000012 MELO3C000023 MELO3C000024 MELO3C000034 MELO3C000037 MELO3C000041 MELO3C000057 MELO3C000068 MELO3C000073 MELO3C000110 MELO3C000152 MELO3C000195 MELO3C000216 MELO3C000233 MELO3C000303 MELO3C000345 MELO3C000396 MELO3C000401 MELO3C000407 MELO3C000462 MELO3C000463 MELO3C000533 MELO3C000552 MELO3C000562
MELO3C000624 MELO3C000642 MELO3C000653 MELO3C000669 MELO3C000670 MELO3C000714 MELO3C000716 MELO3C000748 MELO3C000783 MELO3C000797 MELO3C000803 MELO3C000839 MELO3C000864 MELO3C000913 MELO3C000983 MELO3C000984 MELO3C000997 MELO3C001009 MELO3C001053 MELO3C001086 MELO3C001144 MELO3C001191 MELO3C001193 MELO3C001214 MELO3C001237
MELO3C001252 MELO3C001273 MELO3C001275 MELO3C001290 MELO3C001293 MELO3C001317 MELO3C001361 MELO3C001408 MELO3C001418 MELO3C001432 MELO3C001626 MELO3C001694 MELO3C001722 MELO3C001938 MELO3C001950 MELO3C001977 MELO3C001987 MELO3C002083 MELO3C002098 MELO3C002214 MELO3C002221 MELO3C002222 MELO3C002264 MELO3C002305 MELO3C002306
MELO3C002319 MELO3C002410 MELO3C002456 MELO3C002463 MELO3C002489 MELO3C002493 MELO3C002510 MELO3C002520 MELO3C002653 MELO3C002673 MELO3C002935 MELO3C002984 MELO3C003004 MELO3C003017 MELO3C003067 MELO3C003098 MELO3C003186 MELO3C003214 MELO3C003236 MELO3C003243 MELO3C003277 MELO3C003292 MELO3C003298 MELO3C003390 MELO3C003437
MELO3C003482 MELO3C003611 MELO3C003637 MELO3C003642 MELO3C003743 MELO3C003755 MELO3C003812 MELO3C003818 MELO3C003857 MELO3C003881 MELO3C003882 MELO3C003915 MELO3C003925 MELO3C003939 MELO3C004024 MELO3C004047 MELO3C004056 MELO3C004200 MELO3C004208 MELO3C004396 MELO3C004457 MELO3C004462 MELO3C004536 MELO3C004578 MELO3C004625
MELO3C004644 MELO3C004707 MELO3C004765 MELO3C004767 MELO3C004773 MELO3C004778 MELO3C004790 MELO3C004800 MELO3C004801 MELO3C004842 MELO3C004849 MELO3C004861 MELO3C004877 MELO3C004892 MELO3C004913 MELO3C005006 MELO3C005026 MELO3C005027 MELO3C005068 MELO3C005093 MELO3C005123 MELO3C005205 MELO3C005218 MELO3C005235 MELO3C005349
MELO3C005383 MELO3C005471 MELO3C005478 MELO3C005539 MELO3C005569 MELO3C005593 MELO3C005639 MELO3C005659 MELO3C005666 MELO3C005718 MELO3C005785 MELO3C005801 MELO3C005829 MELO3C005866 MELO3C005920 MELO3C005921 MELO3C005976 MELO3C005991 MELO3C006051 MELO3C006054 MELO3C006069 MELO3C006075 MELO3C006090 MELO3C006203 MELO3C006260
MELO3C006435 MELO3C006487 MELO3C006558 MELO3C006603 MELO3C006609 MELO3C006619 MELO3C006664 MELO3C006678 MELO3C006689 MELO3C006691 MELO3C006811 MELO3C006822 MELO3C006841 MELO3C006863 MELO3C006908 MELO3C006916 MELO3C006927 MELO3C006929 MELO3C006931 MELO3C006934 MELO3C006972 MELO3C006985 MELO3C007106 MELO3C007138 MELO3C007151
MELO3C007197 MELO3C007259 MELO3C007285 MELO3C007335 MELO3C007368 MELO3C007385 MELO3C007386 MELO3C007413 MELO3C007421 MELO3C007435 MELO3C007449 MELO3C007559 MELO3C007585 MELO3C007596 MELO3C007597 MELO3C007644 MELO3C007655 MELO3C007657 MELO3C007662 MELO3C007692 MELO3C007752 MELO3C007758 MELO3C007768 MELO3C007801 MELO3C007822
MELO3C007831 MELO3C007850 MELO3C007869 MELO3C007893 MELO3C007922 MELO3C007938 MELO3C007975 MELO3C008031 MELO3C008205 MELO3C008214 MELO3C008219 MELO3C008246 MELO3C008254 MELO3C008275 MELO3C008299 MELO3C008309 MELO3C008326 MELO3C008429 MELO3C008443 MELO3C008478 MELO3C008483 MELO3C008523 MELO3C008571 MELO3C008600 MELO3C008624
MELO3C008627 MELO3C008629 MELO3C008645 MELO3C008686 MELO3C008711 MELO3C008715 MELO3C008727 MELO3C008798 MELO3C008870 MELO3C008968 MELO3C009084 MELO3C009105 MELO3C009116 MELO3C009148 MELO3C009151 MELO3C009172 MELO3C009191 MELO3C009206 MELO3C009209 MELO3C009251 MELO3C009270 MELO3C009283 MELO3C009336 MELO3C009494 MELO3C009532
MELO3C009616 MELO3C009645 MELO3C009713 MELO3C009745 MELO3C009843 MELO3C009858 MELO3C009892 MELO3C009960 MELO3C009972 MELO3C010015 MELO3C010036 MELO3C010042 MELO3C010053 MELO3C010075 MELO3C010082 MELO3C010211 MELO3C010306 MELO3C010347 MELO3C010400 MELO3C010407 MELO3C010409 MELO3C010425 MELO3C010462 MELO3C010474 MELO3C010537
MELO3C010545 MELO3C010614 MELO3C010642 MELO3C010643 MELO3C010653 MELO3C010697 MELO3C010746 MELO3C010808 MELO3C010925 MELO3C010929 MELO3C010933 MELO3C010949 MELO3C010967 MELO3C010979 MELO3C010983 MELO3C010992 MELO3C011092 MELO3C011096 MELO3C011105 MELO3C011201 MELO3C011279 MELO3C011282 MELO3C011299 MELO3C011360 MELO3C011364
MELO3C011397 MELO3C011411 MELO3C011438 MELO3C011441 MELO3C011515 MELO3C011560 MELO3C011568 MELO3C011585 MELO3C011588 MELO3C011596 MELO3C011624 MELO3C011658 MELO3C011666 MELO3C011700 MELO3C011727 MELO3C011754 MELO3C011841 MELO3C011848 MELO3C011853 MELO3C011854 MELO3C011982 MELO3C012086 MELO3C012142 MELO3C012147 MELO3C012154
MELO3C012173 MELO3C012200 MELO3C012239 MELO3C012280 MELO3C012284 MELO3C012334 MELO3C012335 MELO3C012357 MELO3C012369 MELO3C012426 MELO3C012506 MELO3C012510 MELO3C012527 MELO3C012590 MELO3C012591 MELO3C012598 MELO3C012599 MELO3C012624 MELO3C012631 MELO3C012673 MELO3C012680 MELO3C012690 MELO3C012721 MELO3C012725 MELO3C012744
MELO3C012763 MELO3C012783 MELO3C012828 MELO3C012866 MELO3C012876 MELO3C012896 MELO3C012912 MELO3C012965 MELO3C012978 MELO3C013007 MELO3C013088 MELO3C013123 MELO3C013206 MELO3C013287 MELO3C013353 MELO3C013402 MELO3C013453 MELO3C013480 MELO3C013510 MELO3C013562 MELO3C013583 MELO3C013593 MELO3C013599 MELO3C013606 MELO3C013654
MELO3C013671 MELO3C013709 MELO3C013710 MELO3C013859 MELO3C013905 MELO3C013938 MELO3C014017 MELO3C014073 MELO3C014074 MELO3C014152 MELO3C014180 MELO3C014239 MELO3C014420 MELO3C014471 MELO3C014521 MELO3C014539 MELO3C014564 MELO3C014629 MELO3C014687 MELO3C014706 MELO3C014717 MELO3C014723 MELO3C014737 MELO3C014753 MELO3C014799
MELO3C014821 MELO3C014856 MELO3C014872 MELO3C014920 MELO3C014935 MELO3C014998 MELO3C015052 MELO3C015112 MELO3C015120 MELO3C015125 MELO3C015143 MELO3C015158 MELO3C015167 MELO3C015196 MELO3C015199 MELO3C015237 MELO3C015244 MELO3C015287 MELO3C015333 MELO3C015362 MELO3C015496 MELO3C015505 MELO3C015607 MELO3C015612 MELO3C015661
MELO3C015691 MELO3C015705 MELO3C015715 MELO3C015775 MELO3C015794 MELO3C015810 MELO3C015853 MELO3C015861 MELO3C015962 MELO3C015977 MELO3C016110 MELO3C016203 MELO3C016233 MELO3C016241 MELO3C016242 MELO3C016259 MELO3C016334 MELO3C016370 MELO3C016391 MELO3C016427 MELO3C016428 MELO3C016479 MELO3C016499 MELO3C016540 MELO3C016612
MELO3C016624 MELO3C016638 MELO3C016642 MELO3C016674 MELO3C016711 MELO3C016743 MELO3C016744 MELO3C016774 MELO3C016808 MELO3C016843 MELO3C016852 MELO3C016855 MELO3C016856 MELO3C016857 MELO3C016864 MELO3C016866 MELO3C016917 MELO3C016953 MELO3C016966 MELO3C017007 MELO3C017016 MELO3C017105 MELO3C017110 MELO3C017136 MELO3C017195
MELO3C017251 MELO3C017276 MELO3C017280 MELO3C017298 MELO3C017358 MELO3C017374 MELO3C017500 MELO3C017561 MELO3C017562 MELO3C017569 MELO3C017588 MELO3C017663 MELO3C017677 MELO3C017731 MELO3C017812 MELO3C017836 MELO3C017862 MELO3C017893 MELO3C017913 MELO3C017920 MELO3C018027 MELO3C018031 MELO3C018092 MELO3C018104 MELO3C018213
MELO3C018237 MELO3C018244 MELO3C018271 MELO3C018320 MELO3C018402 MELO3C018450 MELO3C018463 MELO3C018466 MELO3C018488 MELO3C018510 MELO3C018554 MELO3C018565 MELO3C018583 MELO3C018605 MELO3C018642 MELO3C018644 MELO3C018705 MELO3C018729 MELO3C018758 MELO3C018769 MELO3C018930 MELO3C018934 MELO3C018937 MELO3C018941 MELO3C018944
MELO3C018947 MELO3C018948 MELO3C018968 MELO3C018984 MELO3C019002 MELO3C019119 MELO3C019125 MELO3C019131 MELO3C019140 MELO3C019164 MELO3C019173 MELO3C019215 MELO3C019226 MELO3C019281 MELO3C019326 MELO3C019366 MELO3C019455 MELO3C019723 MELO3C019731 MELO3C019735 MELO3C019794 MELO3C019796 MELO3C019809 MELO3C019830 MELO3C019893
MELO3C019895 MELO3C019949 MELO3C020007 MELO3C020060 MELO3C020071 MELO3C020108 MELO3C020143 MELO3C020182 MELO3C020238 MELO3C020263 MELO3C020266 MELO3C020290 MELO3C020291 MELO3C020408 MELO3C020517 MELO3C020538 MELO3C020556 MELO3C020630 MELO3C020661 MELO3C020663 MELO3C020683 MELO3C020734 MELO3C020756 MELO3C020786 MELO3C020789
MELO3C020887 MELO3C020889 MELO3C020987 MELO3C021009 MELO3C021011 MELO3C021075 MELO3C021137 MELO3C021139 MELO3C021190 MELO3C021200 MELO3C021364 MELO3C021383 MELO3C021407 MELO3C021439 MELO3C021451 MELO3C021483 MELO3C021486 MELO3C021487 MELO3C021552 MELO3C021592 MELO3C021615 MELO3C021691 MELO3C021705 MELO3C021712 MELO3C021755
MELO3C021782 MELO3C021820 MELO3C021835 MELO3C021851 MELO3C021940 MELO3C021958 MELO3C021986 MELO3C021987 MELO3C022011 MELO3C022013 MELO3C022036 MELO3C022098 MELO3C022104 MELO3C022132 MELO3C022176 MELO3C022254 MELO3C022310 MELO3C022327 MELO3C022347 MELO3C022348 MELO3C022389 MELO3C022412 MELO3C022452 MELO3C022478 MELO3C022487
MELO3C022520 MELO3C022599 MELO3C022619 MELO3C022635 MELO3C022688 MELO3C022740 MELO3C022798 MELO3C022807 MELO3C022809 MELO3C022810 MELO3C022833 MELO3C022900 MELO3C022926 MELO3C022975 MELO3C023037 MELO3C023045 MELO3C023068 MELO3C023090 MELO3C023116 MELO3C023159 MELO3C023163 MELO3C023174 MELO3C023177 MELO3C023209 MELO3C023338
MELO3C023352 MELO3C023445 MELO3C023470 MELO3C023504 MELO3C023593 MELO3C023634 MELO3C023730 MELO3C023735 MELO3C023823 MELO3C023827 MELO3C023844 MELO3C023875 MELO3C023924 MELO3C023952 MELO3C024013 MELO3C024024 MELO3C024046 MELO3C024067 MELO3C024192 MELO3C024315 MELO3C024356 MELO3C024387 MELO3C024395 MELO3C024459 MELO3C024549
MELO3C024585 MELO3C024704 MELO3C024758 MELO3C024783 MELO3C024812 MELO3C024847 MELO3C024933 MELO3C024945 MELO3C024965 MELO3C024975 MELO3C025029 MELO3C025049 MELO3C025100 MELO3C025164 MELO3C025198 MELO3C025206 MELO3C025238 MELO3C025239 MELO3C025240 MELO3C025241 MELO3C025269 MELO3C025288 MELO3C025338 MELO3C025348 MELO3C025357
MELO3C025359 MELO3C025450 MELO3C025459 MELO3C025460 MELO3C025469 MELO3C025475 MELO3C025477 MELO3C025536 MELO3C025580 MELO3C025590 MELO3C025597 MELO3C025612 MELO3C025696 MELO3C025759 MELO3C025772 MELO3C025813 MELO3C025884 MELO3C025929 MELO3C025971 MELO3C026012 MELO3C026044 MELO3C026058 MELO3C026090 MELO3C026103 MELO3C026108
MELO3C026121 MELO3C026124 MELO3C026125 MELO3C026131 MELO3C026153 MELO3C026160 MELO3C026215 MELO3C026241 MELO3C026252 MELO3C026264 MELO3C026320 MELO3C026361 MELO3C026371 MELO3C026471 MELO3C026532 MELO3C026545 MELO3C026574 MELO3C026590 MELO3C026671 MELO3C026726 MELO3C026738 MELO3C026752 MELO3C026753 MELO3C026804 MELO3C026854
MELO3C026927 MELO3C026961 MELO3C026983 MELO3C026985 MELO3C026993 MELO3C027006 MELO3C027046 MELO3C027111 MELO3C027114 MELO3C027139 MELO3C027153 MELO3C027193 MELO3C027195 MELO3C027230 MELO3C027247 MELO3C027249 MELO3C027263 MELO3C027264 MELO3C027295 MELO3C027304 MELO3C027320 MELO3C027389 MELO3C027394 MELO3C027400
